Pathway: beta-Lactam resistance - Xanthomonas rydalmerensis
KEGG pathway xry01501
Organism: Xanthomonas rydalmerensis (Prokaryotes > Bacteria > other Gammaproteobacteria > Xanthomonas)
Projected from a reference pathway through KEGG orthologs, so not all of it need apply to this organism.
Only part of this genome's gene assignments is listed here.
Class: Human Diseases > Drug resistance: antimicrobial

The beta-lactam antibiotics are the most widely used group of antibiotics, which exert their effect by interfering with the structural crosslinking of peptidoglycans in bacterial cell walls. Over the past decades, a rapid increase in the number of beta-lactam-resistant clinical isolates is observed. Bacterial resistance to beta-lactam antibiotics can be achieved by any of the following strategies: producing inactivating enzymes called beta-lactamases, altering the beta-lactam targets of penicillin-binding proteins (PBPs), reducing transport of beta-lactams into the periplasmic space via changes in porins, and using the mechanisms for exclusion of beta-lactams by way of efflux pumps. Resistance may result from intrinsic properties of organisms, through gene mutations, and through plasmid- and transposon-specified genes.

## Interactions and regulation (reference wiring, genes placed by orthology)
* nagZ indirectly inhibits QN244_05105 [blaI].
* QN244_05105 [blaI] represses expression of bla.
* bla inhibits beta-Lactam antibiotics.
* beta-Lactam antibiotics inhibits mrdA and the complex of QN244_09525 [acrA] + QN244_04625 [tolC].
* beta-Lactam antibiotics activates QN244_05110 [blaR1].
* QN244_05110 [blaR1] inhibits QN244_05105 [blaI].

## Genes
* nagZ (QN244_14865): beta-N-acetylhexosaminidase [K01207; EC 3.2.1.52]
* QN244_05105: BlaI/MecI/CopY family transcriptional regulator [K02171]
* QN244_05110: TonB family protein [K02172]
* QN244_09525: efflux RND transporter periplasmic adaptor subunit [K03585]
* mrdA (QN244_03970): penicillin-binding protein 2 [K05515; EC 3.4.16.4]
* QN244_04625: TolC family outer membrane protein [K12340]
* bla (QN244_05865): beta-lactamase class A [K17836; EC 3.5.2.6]
* QN244_03510: response regulator [K18144]

## Modules complete in this genome
* beta-Lactam resistance, Bla system (M00627)
* Multidrug resistance, efflux pump AdeABC (M00649)
